EMBL GEMs Sphingobacterium deserti ACCC 05744: Pyrimidine metabolism
Organism: Sphingobacterium deserti ACCC 05744
4 reactions and 3 genes.
The model file names no subsystems; reactions are grouped by the subsystem or pathway that their identifiers have in BiGG, VMH, KEGG or MetaCyc, so a group may be only a fragment of its pathway.

1. DCTP deaminase (DCTPD2), EC 3.5.4.13
   CTP + H+ + H2O → Ammonium + UTP  (cytosol)
   Genes: WP_037497001.1

2. ITP:cytidine 5'-phosphotransferase (ITCY), EC 2.7.1.48
   Cytidine + ITP → CMP + H+ + IDP  (cytosol)
   Genes: WP_037494684.1

3. Pyruvate kinase(5) (PYK5), EC 2.7.1.40
   H+ + IDP + Phosphoenolpyruvate → ITP + Pyruvate  (cytosol)
   Genes: WP_037498893.1

4. Uridine kinase (ITP:Uridine) (URIK3), EC 2.7.1.48
   ITP + Uridine → H+ + IDP + UMP  (cytosol)
   Genes: WP_037494684.1

Genes: WP_037497001.1, WP_037494684.1, WP_037498893.1